# Protein modification > phosphorylation > protein serine/threonine phosphatase superfamily > PPP Fe-Zn-dependent phosphatase families > PP2A-class  phosphatase complexes

Organism: Oryza sativa ssp. japonica
Source: MapMan bin assignment (PLAZA 5.0)

Protein modification > phosphorylation > protein serine/threonine phosphatase superfamily > PPP Fe-Zn-dependent phosphatase families > PP2A-class  phosphatase complexes > scaffold component A (1):
LOC4346507

Protein modification > phosphorylation > protein serine/threonine phosphatase superfamily > PPP Fe-Zn-dependent phosphatase families > PP2A-class  phosphatase complexes > regulatory component B (3):
LOC4341313, LOC4328769, LOC9270873

Protein modification > phosphorylation > protein serine/threonine phosphatase superfamily > PPP Fe-Zn-dependent phosphatase families > PP2A-class  phosphatase complexes > regulatory component B1 (8):
LOC4347742 LOC4337970 LOC4336207 LOC4334757 LOC4339558 LOC4342912 OSJNBb0070O09.3 LOC4344549

Protein modification > phosphorylation > protein serine/threonine phosphatase superfamily > PPP Fe-Zn-dependent phosphatase families > PP2A-class  phosphatase complexes > regulatory component B2 (3):
LOC4348893 LOC4328580 LOC4337821

Protein modification > phosphorylation > protein serine/threonine phosphatase superfamily > PPP Fe-Zn-dependent phosphatase families > PP2A-class  phosphatase complexes > catalytic component C (5):
- LOC4328734 (serine/threonine-protein phosphatase PP2A-3 catalytic subunit-like)
- LOC4331747 (serine/threonine-protein phosphatase PP2A-4 catalytic subunit-like)
- LOC4334494 (serine/threonine-protein phosphatase PP2A-2 catalytic subunit-like)
- LOC4341364 (serine/threonine-protein phosphatase PP2A-1 catalytic subunit-like)
- LOC4348601 (serine/threonine-protein phosphatase PP2A-4 catalytic subunit-like)

Identifier: 18.4.25.1.2
Parent bin: Protein modification > phosphorylation > protein serine/threonine phosphatase superfamily > PPP Fe-Zn-dependent phosphatase families
Child terms with annotated genes: Protein modification > phosphorylation > protein serine/threonine phosphatase superfamily > PPP Fe-Zn-dependent phosphatase families > PP2A-class  phosphatase complexes > scaffold component A (1); Protein modification > phosphorylation > protein serine/threonine phosphatase superfamily > PPP Fe-Zn-dependent phosphatase families > PP2A-class  phosphatase complexes > regulatory component B (3); Protein modification > phosphorylation > protein serine/threonine phosphatase superfamily > PPP Fe-Zn-dependent phosphatase families > PP2A-class  phosphatase complexes > regulatory component B1 (8); Protein modification > phosphorylation > protein serine/threonine phosphatase superfamily > PPP Fe-Zn-dependent phosphatase families > PP2A-class  phosphatase complexes > regulatory component B2 (3); Protein modification > phosphorylation > protein serine/threonine phosphatase superfamily > PPP Fe-Zn-dependent phosphatase families > PP2A-class  phosphatase complexes > catalytic component C (5)
